Organism: Petunia axillaris
Source: MapMan bin assignment (PLAZA 5.0)

I (5):
Peaxi162Scf00074g00622, Peaxi162Scf00102g01864, Peaxi162Scf00102g01865, Peaxi162Scf01205g00019, Peaxi162Scf01205g00158

II (3):
Peaxi162Scf00038g01959, Peaxi162Scf00191g00123, Peaxi162Scf00928g00230

III (15):
Peaxi162Scf00133g00016 Peaxi162Scf00133g00024 Peaxi162Scf00133g00053 Peaxi162Scf00133g00411 Peaxi162Scf00133g00527 Peaxi162Scf00516g00327 Peaxi162Scf00909g00014 Peaxi162Scf00909g00216 Peaxi162Scf01440g00024 Peaxi162Scf01440g00025 Peaxi162Scf01440g00026 Peaxi162Scf01440g00027 Peaxi162Scf02044g00011 Peaxi162Scf02044g00012 Peaxi162Scf03529g00006

MapMan bin: Lipid metabolism > fatty acid biosynthesis > plastidial fatty acid synthase (ptFAS) system > ketoacyl-ACP synthase (ptKAS) activities
Identifier: 5.1.4.2
Parent bin: Lipid metabolism > fatty acid biosynthesis > plastidial fatty acid synthase (ptFAS) system
Child terms with annotated genes: Lipid metabolism > fatty acid biosynthesis > plastidial fatty acid synthase (ptFAS) system > ketoacyl-ACP synthase (ptKAS) activities > ketoacyl-ACP synthase I (5); Lipid metabolism > fatty acid biosynthesis > plastidial fatty acid synthase (ptFAS) system > ketoacyl-ACP synthase (ptKAS) activities > ketoacyl-ACP synthase II (3); Lipid metabolism > fatty acid biosynthesis > plastidial fatty acid synthase (ptFAS) system > ketoacyl-ACP synthase (ptKAS) activities > ketoacyl-ACP synthase III (15)
